AGORA2 Haemophilus haemolyticus HK386: Purine synthesis
Organism: Haemophilus haemolyticus HK386
12 reactions and 16 genes.
Reactions are grouped by the subsystem they have in other AGORA2 strains.

reaction | equation | compartment | EC | gene rule | PMID
ADSL1r: adenylsuccinate lyase | N6-(1,2-Dicarboxyethyl)-AMP <-> AMP + Fumarate | cytoplasm | 4.3.2.2 | WP_005644061.1 or HMPREF1053_RS08185 or WP_005644061.1 or HMPREF1053_RS08185 | -
ADSL2r: adenylosuccinate lyase | (S)-2-[5-Amino-1-(5-phospho-D-ribosyl)imidazole-4-carboxamido]succinate <-> 5-Amino-1-(5-Phospho-D-ribosyl)imidazole-4-carboxamide + Fumarate | cytoplasm | 4.3.2.2 | HMPREF1053_RS08185 or WP_005644061.1 or HMPREF1053_RS08185 or WP_005644061.1 | -
AICART: Phosphoribosylaminoimidazolecarboxamide Formyltransferase | 10-Formyltetrahydrofolate + 5-Amino-1-(5-Phospho-D-ribosyl)imidazole-4-carboxamide <-> 5-Formamido-1-(5-phospho-D-ribosyl)imidazole-4-carboxamide + 5,6,7,8-Tetrahydrofolate | cytoplasm | 2.1.2.3 | 1095742.3.1018_12.peg | -
IMPC: IMP Cyclohydrolase | H2O + IMP <-> 5-Formamido-1-(5-phospho-D-ribosyl)imidazole-4-carboxamide | cytoplasm | 2.1.2.3, 3.5.4.10 | 1095742.3.1018_12.peg | -
GLUPRT: Glutamine Phosphoribosyldiphosphate Amidotransferase | L-glutamine + H2O + 5-Phospho-alpha-D-ribose 1-diphosphate -> L-glutamate + Diphosphate + 5-Phospho-beta-D-ribosylamine | cytoplasm | 2.4.2.14 | 1095742.3.1458.peg | -
PRAGS: phosphoribosylglycinamide synthetase | ATP + Glycine + 5-Phospho-beta-D-ribosylamine -> ADP + N1-(5-Phospho-D-ribosyl)glycinamide + H+ + phosphate | cytoplasm | 6.3.4.13 | 1095742.3.1019.peg | -
GARFTi: phosphoribosylglycinamide formyltransferase, irreversible | 10-Formyltetrahydrofolate + N1-(5-Phospho-D-ribosyl)glycinamide -> N2-Formyl-N1-(5-phospho-D-ribosyl)glycinamide + H+ + 5,6,7,8-Tetrahydrofolate | cytoplasm | 2.1.2.2 | 1095742.3.172_4.peg or 1095742.3.360_4.peg or 1095742.3.399_4.peg | -
PRFGS: Phosphoribosylformylglycinamidine Synthase | ATP + N2-Formyl-N1-(5-phospho-D-ribosyl)glycinamide + L-glutamine + H2O -> ADP + 2-(Formamido)-N1-(5-phospho-D-ribosyl)acetamidine + L-glutamate + H+ + phosphate | cytoplasm | 6.3.5.3 | 1095742.3.1228_5_6.peg or 1095742.3.1228_5_6.peg | -
PRAIS: phosphoribosylaminoimidazole synthase | ATP + 2-(Formamido)-N1-(5-phospho-D-ribosyl)acetamidine -> ADP + 5-amino-1-(5-phospho-D-ribosyl)imidazole + 2 H+ + phosphate | cytoplasm | 6.3.3.1 | 1095742.3.1146_8.peg | -
AIRC4: Phosphoribosylaminoimidazole carboxylase | 5-amino-1-(5-phospho-D-ribosyl)imidazole + ATP + Bicarbonate -> 5-amino-1-(5-phospho-D-ribosyl)imidazole-4-carboxylate + ADP + H+ + phosphate | cytoplasm | 4.1.1.21 | 1095742.3.825_22.peg or 1095742.3.826_9.peg | -
PRASCSi: phosphoribosylaminoimidazolesuccinocarboxamide synthase | 5-amino-1-(5-phospho-D-ribosyl)imidazole-4-carboxylate + L-aspartate + ATP -> (S)-2-[5-Amino-1-(5-phospho-D-ribosyl)imidazole-4-carboxamido]succinate + ADP + H+ + phosphate | cytoplasm | 6.3.2.6 | 1095742.3.682_10.peg | -
GART: GAR transformylase-T | ATP + Formate + N1-(5-Phospho-D-ribosyl)glycinamide -> ADP + N2-Formyl-N1-(5-phospho-D-ribosyl)glycinamide + H+ + phosphate | cytoplasm | 2.1.2.- | WP_005644554.1 or HMPREF1053_RS06530 or HMPREF1053_RS06730 | -